Pyruvate metabolism in Enorma massiliensis ERR1022365
Subsystem of AGORA2 Enorma massiliensis ERR1022365, a genome-scale metabolic model of Enorma massiliensis ERR1022365, version 2.01. It holds 18 reactions and 16 genes.

1. acetaldehyde dehydrogenase (acetylating) (ACALD), EC 1.2.1.10
   Acetaldehyde + CoA + NAD+ <=> Acetyl-CoA + H+ + NADH  (cytosol)
   Genes: ERR1022365.contigs.RAST.CDS.73

2. Acetyl-CoA:carbon-dioxide ligase (ADP-forming) (ACCOACL), EC 6.4.1.2
   Acetyl-CoA + Carboxybiotin-carboxyl-carrier protein => Holocarboxylase (biotin covalent bound to Lys residue of apoC) + Malonyl-CoA  (cytosol)
   Genes: ERR1022365.contigs.RAST.CDS.171 and unknown gene

3. Pyruvate-flavodoxin oxidoreductase (EC 1.2.7.-) (POR4), EC 1.2.7.1
   Acetyl-CoA + CO2 + Reduced ferredoxin <=> CoA + Oxidized ferredoxin + H+ + Pyruvate  (cytosol)
   Genes: ERR1022365.contigs.RAST.CDS.1583

4. D-Lactate Dehydrogenase (LDH_D), EC 1.1.1.28
   D-lactate + NAD+ <=> H+ + NADH + Pyruvate  (cytosol)
   Genes: ERR1022365.contigs.RAST.CDS.1308 or ERR1022365.contigs.RAST.CDS.1484

5. pyruvate formate lyase (PFL), EC 2.3.1.54
   CoA + Pyruvate => Acetyl-CoA + Formate  (cytosol)
   Genes: (ERR1022365.contigs.RAST.CDS.1105 or ERR1022365.contigs.RAST.CDS.1104) or ERR1022365.contigs.RAST.CDS.1101

6. phosphotransacetylase (PTAr), EC 2.3.1.8
   Acetyl-CoA + phosphate <=> Acetyl phosphate + CoA  (cytosol)
   Genes: ERR1022365.contigs.RAST.CDS.872

7. acetate kinase (ACKr), EC 2.7.2.1
   Acetate + ATP <=> Acetyl phosphate + ADP  (cytosol)
   Genes: ERR1022365.contigs.RAST.CDS.868

8. acylphosphatase (2) (ACYP_2), EC 3.6.1.7
   Acetyl phosphate + H2O => Acetate + H+ + phosphate  (cytosol)
   Genes: ERR1022365.contigs.RAST.CDS.798

9. alcohol dehydrogenase (glycerol) (ALCD19), EC 1.1.1.1
   D-Glyceraldehyde + H+ + NADH <=> Glycerol + NAD+  (cytosol)
   Genes: ERR1022365.contigs.RAST.CDS.73

10. alcohol dehydrogenase (butanol) (ALCD4), EC 1.1.1.-
   butanol + NAD+ <=> Butanal + H+ + NADH  (cytosol)
   Genes: ERR1022365.contigs.RAST.CDS.791 and unknown gene

11. Hydroxyacylglutathione Hydrolase (GLYOX), EC 3.1.2.6
   H2O + (R)-S-lactoylglutathionate(1-) => Reduced glutathione + H+ + D-lactate  (cytosol)
   Genes: ERR1022365.contigs.RAST.CDS.963

12. D-Lactate dehydrogenase irreversible (D_LACD), EC 1.1.2.4, 1.1.2.5
   2 Ferricytochrome c + D-lactate => 2 Ferrocytochrome C + 2 H+ + Pyruvate  (cytosol)
   Genes: ERR1022365.contigs.RAST.CDS.1484 or ERR1022365.contigs.RAST.CDS.1308

13. D-lactate dehydrogenase (LDH_D2), EC 1.1.2.4
   D-lactate + Ubiquinone-8 => Pyruvate + Ubiquinol-8  (cytosol)
   Genes: ERR1022365.contigs.RAST.CDS.1308 or ERR1022365.contigs.RAST.CDS.1484

14. L-Lactate dehydrogenase, irreversible (L_LACD)
   2 Ferricytochrome c + L-lactate => 2 Ferrocytochrome C + 2 H+ + Pyruvate  (cytosol)
   Genes: ERR1022365.contigs.RAST.CDS.756

15. L-Lactate dehydrogenase (ubiquinone) (L_LACD2), EC 1.1.2.3
   L-lactate + Ubiquinone-8 => Pyruvate + Ubiquinol-8  (cytosol)
   Genes: ERR1022365.contigs.RAST.CDS.756

16. L-Lactate dehydrogenase (menaquinone) (L_LACD3), EC 1.1.2.3
   L-lactate + Menaquinone 8 => Menaquinol 8 + Pyruvate  (cytosol)
   Genes: ERR1022365.contigs.RAST.CDS.756

17. Malic Enzyme (NADP) (ME2), EC 1.1.1.40
   L-malate + NADP+ => CO2 + NADPH + Pyruvate  (cytosol)
   Genes: ERR1022365.contigs.RAST.CDS.1408

18. phosphoenolpyruvate carboxylase, reversible (PPCr), EC 4.1.1.31
   H+ + Oxaloacetate + phosphate <=> CO2 + H2O + Phosphoenolpyruvate  (cytosol)
   Genes: ERR1022365.contigs.RAST.CDS.532